A KEGG organism pathway
Organism: Phyllostomus hastatus (greater spear-nosed bat) (Eukaryotes > Animals > Mammals > Chiroptera)
Projected from a reference pathway through KEGG orthologs, so not all of it need apply to this organism.

[Genes]
DPP4 (123831804): dipeptidyl-peptidase 4 [K01278; EC 3.4.14.5]
EGFR (123811124): epidermal growth factor receptor isoform X1 [K04361; EC 2.7.10.1]
CLDN2 (123805116): claudin-2 [K06087]
CLDN3 (123806370): claudin-3 [K06087]
CLDN15 (123806418): claudin-15 [K06087]
CLDN4 (123806472): claudin-4 [K06087]
CLDN5 (123806591): claudin-5 [K06087]
CLDN6 (123807197): claudin-6 [K06087]
CLDN9 (123807198): claudin-9 [K06087]
CLDN23 (123807506): claudin-23 [K06087]
123807700: claudin-22-like [K06087]
123807711: putative claudin-24 [K06087]
CLDN7 (123809254): claudin-7 [K06087]
CLDN12 (123812042): claudin-12 [K06087]
CLDN10 (123818828): claudin-10 isoform X1 [K06087]
CLDN25 (123819834): putative claudin-25 [K06087]
CLDN20 (123821540): claudin-20 [K06087]
CLDN1 (123827048): claudin-1 [K06087]
CLDN11 (123827145): claudin-11 [K06087]
CLDN16 (123827204): LOW QUALITY PROTEIN: claudin-16 [K06087]
CLDN8 (123828016): claudin-8 [K06087]
CLDN17 (123828076): claudin-17 [K06087]
CLDN14 (123828089): claudin-14 [K06087]
CLDN34 (123829974): claudin-34 [K06087]
CLDN18 (123830387): claudin-18 [K06087]
CLDN19 (123831601): claudin-19 isoform X1 [K06087]
OCLN (123824754): occludin [K06088]
HSPG2 (123831989): basement membrane-specific heparan sulfate proteoglycan core protein [K06255]
CD9 (123810708): CD9 antigen [K06460]
CD63 (123812716): CD63 antigen [K06497]
CD81 (123807359): CD81 antigen [K06508]
LAMP1 (123807613): lysosome-associated membrane glycoprotein 1 isoform X1 [K06528]
LAMP2 (123827717): lysosome-associated membrane glycoprotein 2 isoform X1 [K06528]
EPCAM (123811497): epithelial cell adhesion molecule [K06737]
TSG101 (123810021): tumor susceptibility gene 101 protein [K12183]
CHMP4B (123815388): charged multivesicular body protein 4b [K12194]
CHMP4A (123820376): charged multivesicular body protein 4a [K12194]
VPS4A (123805801): vacuolar protein sorting-associated protein 4A isoform X1 [K12196]
VPS4B (123826128): vacuolar protein sorting-associated protein 4B [K12196]
CHMP1A (123806162): charged multivesicular body protein 1a [K12197]
123824298: charged multivesicular body protein 1b-2 [K12197]
CHMP1B (123826405): charged multivesicular body protein 1b [K12197]
PDCD6IP (123830432): programmed cell death 6-interacting protein isoform X1 [K12200]
LDLR (123828240): low-density lipoprotein receptor [K12473]
SCARB1 (123822003): scavenger receptor class B member 1 isoform X1 [K13885]
SLC10A1 (123808426): sodium/bile acid cotransporter [K14341]
CHMP7 (123828342): charged multivesicular body protein 7 isoform X1 [K15053]
IST1 (123805740): vacuolar protein sorting-associated protein IST1 [K19476]
123806197: vacuolar protein sorting-associated protein IST1 [K19476]
TGOLN2 (123811442): trans-Golgi network integral membrane protein 2 [K27870]

This pathway is Virion - Hepatitis viruses - Phyllostomus hastatus (greater spear-nosed bat).
KEGG pathway phas03272
Class: Genetic Information Processing > Information processing in viruses
